# Cellular respiration > oxidative phosphorylation > cytochrome c oxidase complex > accessory assembly components > component SURF1

Organism: Micromonas commoda
Source: MapMan bin assignment (PLAZA 5.0)

Genes assigned to this bin (1):
- MCO16G342

Identifier: 2.4.5.2.8
Parent bin: Cellular respiration > oxidative phosphorylation > cytochrome c oxidase complex > accessory assembly components
